Nicotinate and nicotinamide metabolism - Corynebacterium choanae
KEGG pathway ccho00760
Organism: Corynebacterium choanae (Prokaryotes > Bacteria > Actinomycetota > Corynebacterium)
Genes are placed on KEGG's reference pathway by orthology. The organism may not use every step.
Class: Metabolism > Metabolism of cofactors and vitamins

Reactions:
- Nicotinate D-ribonucleotide <=> Deamino-NAD+. ATP + Nicotinate D-ribonucleotide <=> Diphosphate + Deamino-NAD+ (R03005, EC 2.7.7.18). Catalysed by nicotinate-nucleotide adenylyltransferase: nadD (CCHOA_08595).
- Deamino-NAD+ => NAD+. ATP + Deamino-NAD+ + Ammonia <=> AMP + Diphosphate + NAD+ (R00189, EC 6.3.1.5). Catalysed by NAD+ synthase: nadE (CCHOA_02245).
- Succinate semialdehyde => Succinate. Succinate semialdehyde + NAD+ + H2O <=> Succinate + NADH + H+ (R00713, EC 1.2.1.16). Catalysed by succinate-semialdehyde dehydrogenase / glutarate-semialdehyde dehydrogenase: gabD2 (CCHOA_00075), davD (CCHOA_03260).
- Succinate semialdehyde => Succinate. Succinate semialdehyde + NADP+ + H2O <=> Succinate + NADPH + H+ (R00714, EC 1.2.1.16, 1.2.1.79). Catalysed by succinate-semialdehyde dehydrogenase / glutarate-semialdehyde dehydrogenase: gabD2, davD.
- Nicotinate D-ribonucleotide <=> Nicotinate. Nicotinate D-ribonucleotide + Diphosphate + ADP + Orthophosphate <=> Nicotinate + 5-Phospho-alpha-D-ribose 1-diphosphate + ATP + H2O + H+ (R01724, EC 6.3.4.21). Catalysed by nicotinate phosphoribosyltransferase: pncB1 (CCHOA_08990).
- Nicotinate D-ribonucleoside <=> Nicotinate. Nicotinate D-ribonucleoside + Orthophosphate <=> Nicotinate + alpha-D-Ribose 1-phosphate + H+ (R02295, EC 2.4.2.1). Catalysed by purine-nucleoside phosphorylase: deoD (CCHOA_10225).
- Deamino-NAD+ => Nicotinate D-ribonucleotide. Deamino-NAD+ + H2O <=> AMP + Nicotinate D-ribonucleotide (R03004, EC 3.6.1.22). Catalysed by NAD+ diphosphatase: nudC (CCHOA_02620).
- Nicotinamide => Nicotinate. Nicotinamide + H2O <=> Nicotinate + Ammonia (R01268, EC 3.5.1.19). Catalysed by nicotinamidase/pyrazinamidase: CCHOA_08890.
- NAD+ => Nicotinamide D-ribonucleotide. NAD+ + H2O <=> AMP + Nicotinamide D-ribonucleotide (R00103, EC 3.6.1.22). Catalysed by NAD+ diphosphatase: nudC.
- Nicotinamide D-ribonucleotide <=> NAD+. ATP + Nicotinamide D-ribonucleotide <=> Diphosphate + NAD+ (R00137, EC 2.7.7.18). Catalysed by nicotinate-nucleotide adenylyltransferase: nadD.
- NAD+ => NADP+. ATP + NAD+ <=> ADP + NADP+ (R00104, EC 2.7.1.23). Catalysed by NAD+ kinase: ppnK (CCHOA_05415).
- NAD+ => Nicotinamide. NAD+ + Histone N6-acetyl-L-lysine + H2O <=> Nicotinamide + Histone-L-lysine + O-Acetyl-ADP-ribose + H+ (R10633, EC 2.3.1.286). Catalysed by NAD-dependent protein deacetylase/lipoamidase: cobB2 (CCHOA_11505).
- NAD+ => Nicotinamide. NAD+ + Protein N6-acetyl-L-lysine + H2O <=> Nicotinamide + Protein lysine + O-Acetyl-ADP-ribose + H+ (R10634, EC 2.3.1.286). Catalysed by NAD-dependent protein deacetylase/lipoamidase: cobB2.
- Nicotinamide D-ribonucleotide => Nicotinate D-ribonucleotide. Nicotinamide D-ribonucleotide + H2O <=> Nicotinate D-ribonucleotide + Ammonia (R02322, EC 3.5.1.42). Catalysed by nicotinamide-nucleotide amidase: cinA (CCHOA_07000).
- Nicotinamide-beta-riboside <=> Nicotinamide. Nicotinamide-beta-riboside + Orthophosphate <=> Nicotinamide + alpha-D-Ribose 1-phosphate (R02294, EC 2.4.2.1). Catalysed by purine-nucleoside phosphorylase: deoD.
